Glycine and Serine Metabolism in Haliscomenobacter hydrossis DSM 1100
Subsystem of EMBL GEMs Haliscomenobacter hydrossis DSM 1100, a genome-scale metabolic model of Haliscomenobacter hydrossis DSM 1100. It holds 9 reactions and 14 genes.
The model file names no subsystems; reactions are grouped by the subsystem or pathway that their identifiers have in BiGG, VMH, KEGG or MetaCyc, so a group may be only a fragment of its pathway.

1. D-serine dehydrogenase (DSERDHr)
   Nicotinamide adenine dinucleotide phosphate + D-Serine <-> 2-Aminomalonate semialdehyde + H+ + Nicotinamide adenine dinucleotide phosphate - reduced  (cytosol)
   Genes: WP_013767960.1

2. L-serine dehydrogenase (LSERDHr), EC 1.1.1.276
   Nicotinamide adenine dinucleotide phosphate + L-Serine <-> 2-Aminomalonate semialdehyde + H+ + Nicotinamide adenine dinucleotide phosphate - reduced  (cytosol)
   Genes: WP_013767960.1

3. Glycine hydroxymethyltransferase, reversible (GHMT2r), EC 2.1.2.1
   L-Serine + 5,6,7,8-Tetrahydrofolate <-> Glycine + H2O + 5,10-Methylenetetrahydrofolate  (cytosol)
   Genes: WP_013765131.1

4. Glycine C-acetyltransferase (GLYAT), EC 2.3.1.37
   Acetyl-CoA + Glycine <-> L-2-Amino-3-oxobutanoate + Coenzyme A  (cytosol)
   Genes: WP_013763315.1 or WP_013765404.1 or WP_013767588.1

5. Glycerate kinase (GLYCK2), EC 2.7.1.31
   ATP + (R)-Glycerate -> D-Glycerate 2-phosphate + ADP + H+  (cytosol)
   Genes: WP_013762861.1

6. Phosphoglycerate dehydrogenase (PGCD), EC 1.1.1.95
   3-Phospho-D-glycerate + Nicotinamide adenine dinucleotide -> 3-Phosphohydroxypyruvate + H+ + Nicotinamide adenine dinucleotide - reduced  (cytosol)
   Genes: WP_013764639.1 or WP_013767906.1 or WP_044235275.1

7. Phosphoserine transaminase (PSERT), EC 2.6.1.52
   3-Phosphohydroxypyruvate + L-Glutamate -> 2-Oxoglutarate + O-Phospho-L-serine  (cytosol)
   Genes: WP_013765888.1 or WP_013768830.1

8. L-serine deaminase (SERD_L), EC 4.3.1.19
   L-Serine -> Ammonium + Pyruvate  (cytosol)
   Genes: WP_013763348.1 or WP_013766337.1

9. L-threonine dehydrogenase (THRD), EC 1.1.1.103
   Nicotinamide adenine dinucleotide + L-Threonine -> L-2-Amino-3-oxobutanoate + H+ + Nicotinamide adenine dinucleotide - reduced  (cytosol)
   Genes: WP_013767544.1

Genes: WP_013767960.1, WP_013765131.1, WP_013763315.1, WP_013765404.1, WP_013767588.1, WP_013762861.1, WP_013764639.1, WP_013767906.1, WP_044235275.1, WP_013765888.1, WP_013768830.1, WP_013763348.1, WP_013766337.1, WP_013767544.1